XMP biosynthesis via de novo pathway in Isoptericola sediminis

Class: Purine metabolism. Proteins placed by automatic annotation (unreviewed entries).

Sub-pathway: XMP from IMP
Step 1 of 1: IMP dehydrogenase (EC 1.1.1.205). Genes: guaB (HLI28_04720, A0A849K120)
  IMP + NAD(+) + H2O = XMP + NADH + H(+) [RHEA:11708]
